Naphthalene degradation - Herminiimonas arsenicoxydans
KEGG pathway har00626
Organism: Herminiimonas arsenicoxydans (Prokaryotes > Bacteria > Betaproteobacteria > Herminiimonas)
Derived from the reference map by orthology, which does not show that the pathway is active here.
Class: Metabolism > Xenobiotics biodegradation and metabolism

Reactions
* 1-Hydroxymethylnaphthalene => 1-Naphthaldehyde. 1-Hydroxymethylnaphthalene + NAD+ <=> 1-Naphthaldehyde + NADH + H+ (R06917, EC 1.1.1.1). Catalysed by S-(hydroxymethyl)glutathione dehydrogenase / alcohol dehydrogenase: HEAR1070, HEAR2039; alcohol dehydrogenase, propanol-preferring: HEAR2367.
* (2-Naphthyl)methanol => 2-Naphthaldehyde. (2-Naphthyl)methanol + NAD+ <=> 2-Naphthaldehyde + NADH + H+ (R06927, EC 1.1.1.1). Catalysed by S-(hydroxymethyl)glutathione dehydrogenase / alcohol dehydrogenase: HEAR1070, HEAR2039; alcohol dehydrogenase, propanol-preferring: HEAR2367.
